MapMan bin: Solute transport > carrier-mediated transport > MFS superfamily > organic anion transporter (OATP)
Species: Schrenkiella parvula
Database: MapMan bin assignment (PLAZA 5.0)
Identifier: 24.2.2.12
Parent bin: Solute transport > carrier-mediated transport > MFS superfamily

Genes assigned to this bin (3):
- Sp2g27580
- Sp2g28780
- Sp4g01720
